MapMan bin: Protein biosynthesis > translation elongation > eEF2 mRNA-translocation factor activity > regulatory eEF2 diphthamide-modification > diphthine amidation accessory protein (DPH7)
Species: Amborella trichopoda
Database: MapMan bin assignment (PLAZA 5.0)
Identifier: 17.5.2.2.7
Parent bin: Protein biosynthesis > translation elongation > eEF2 mRNA-translocation factor activity > regulatory eEF2 diphthamide-modification

Genes assigned to this bin (1):
- ATR0807G008
